N(7)-methylguanine-tRNA biosynthesis in Campylobacter portucalensis

Class: tRNA modification. Proteins placed by automatic annotation (unreviewed entries).

Member: tRNA (guanine(46)-N(7))-methyltransferase (EC 2.1.1.33). Genes: trmB (F1B92_04820, A0A6L5WKF7)
  guanosine(46) in tRNA + S-adenosyl-L-methionine = N(7)-methylguanosine(46) in tRNA + S-adenosyl-L-homocysteine [RHEA:42708]
